Guanine degradation in Secundilactobacillus mixtipabuli

Class: Purine metabolism. Proteins placed by automatic annotation (unreviewed entries).

Sub-pathway: xanthine from guanine
Step 1 of 1: guanine deaminase (EC 3.5.4.3). Genes: guaD (IWT30_00166, A0A1Z5I8W1)
  guanine + H2O + H(+) = xanthine + NH4(+) [RHEA:14665]
